L-phenylalanine degradation in Nicotiana attenuata

Class: Amino-acid degradation. Proteins placed by automatic annotation (unreviewed entries).

Sub-pathway: acetoacetate and fumarate from L-phenylalanine
Step 4 of 6: homogentisate 1,2-dioxygenase (EC 1.13.11.5). Genes: HGO (A4A49_26656, A0A314L9B0)
  homogentisate + O2 = 4-maleylacetoacetate + H(+) [RHEA:15449]
Step 6 of 6: fumarylacetoacetase (EC 3.7.1.2). Genes: A4A49_30648 (A0A1J6KTS2)
  4-fumarylacetoacetate + H2O = acetoacetate + fumarate + H(+) [RHEA:10244]
